MapMan bin: Lipid metabolism > lipid degradation > phospholipase activities > phospholipase A2 activities > phospholipase A2 (sPLA2)
Species: Petunia axillaris
Database: MapMan bin assignment (PLAZA 5.0)
Identifier: 5.7.2.2.1
Parent bin: Lipid metabolism > lipid degradation > phospholipase activities > phospholipase A2 activities

Genes assigned to this bin (2):
- Peaxi162Scf00320g00715
- Peaxi162Scf00362g01190
